Tricarboxylic acid cycle in Noviluteimonas gilva

Class: Carbohydrate metabolism. Proteins placed by automatic annotation (unreviewed entries).

Sub-pathway: isocitrate from oxaloacetate
Step 1 of 2: citrate synthase (unknown stereospecificity) (EC 2.3.3.16); citrate (Si)-synthase (EC 2.3.3.1). Genes: GN331_00420 (A0A7C9I2S6)
  oxaloacetate + acetyl-CoA + H2O = citrate + CoA + H(+) [RHEA:16845]
Step 1 of 2: citrate synthase (unknown stereospecificity) (EC 2.3.3.16); citrate (Si)-synthase (EC 2.3.3.1); 2-methylcitrate synthase (EC 2.3.3.5). Genes: prpC (GN331_07140, A0A7C9M3B0)
  oxaloacetate + acetyl-CoA + H2O = citrate + CoA + H(+) [RHEA:16845]
  propanoyl-CoA + oxaloacetate + H2O = (2S,3S)-2-methylcitrate + CoA + H(+) [RHEA:23780]
Step 2 of 2: aconitate hydratase (EC 4.2.1.3). Genes: acnA (GN331_11800, A0A7C9MN04)
  citrate = D-threo-isocitrate [RHEA:10336]

Sub-pathway: succinate from succinyl-CoA (ligase route)
Step 1 of 1: succinate--CoA ligase (ADP-forming) (EC 6.2.1.5); succinate--CoA ligase (GDP-forming) (EC 6.2.1.4). Genes: sucC (GN331_06365, A0A7C9HLL4), sucD (GN331_06370, A0A7C9HRG3)
  succinate + ATP + CoA = succinyl-CoA + ADP + phosphate [RHEA:17661]
  GTP + succinate + CoA = succinyl-CoA + GDP + phosphate [RHEA:22120]

Sub-pathway: fumarate from succinate (eukaryal route)
Step 1 of 1: succinate dehydrogenase (EC 1.3.5.1). Genes: GN331_09790 (A0A7C9HMG3)
  a quinone + succinate = fumarate + a quinol [RHEA:40523]

Sub-pathway: (S)-malate from fumarate
Step 1 of 1: fumarate hydratase (EC 4.2.1.2). Genes: aspA (GN331_12360, A0A7C9HW64)
  (S)-malate = fumarate + H2O [RHEA:12460]

Not placed at a step:
Other members. Genes: sdhD (GN331_09785, A0A7C9HMT0)
